EMBL GEMs Enterococcus sulfureus ATCC 49903: Threonine and Lysine Metabolism
Organism: Enterococcus sulfureus ATCC 49903
14 reactions and 16 genes.
The model file names no subsystems; reactions are grouped by the subsystem or pathway that their identifiers have in BiGG, VMH, KEGG or MetaCyc, so a group may be only a fragment of its pathway.

1. Aspartate kinase (ASPK), EC 2.7.2.4
   L-Aspartate + ATP ⇌ 4-Phospho-L-aspartate + ADP  (cytosol)
   Genes: WP_016185928.1

2. Aspartate-semialdehyde dehydrogenase (ASAD), EC 1.2.1.11
   L-Aspartate 4-semialdehyde + NADP+ + Phosphate ⇌ 4-Phospho-L-aspartate + H+ + NADPH  (cytosol)
   Genes: WP_016186520.1

3. L-allo-threonine dehydrogenase (ATHRDHr), EC 1.1.1.381
   L-Allo-threonine + NADP+ ⇌ L-2-Amino-3-oxobutanoate + H+ + NADPH  (cytosol)
   Genes: WP_016185526.1

4. Homoserine dehydrogenase (NADPH) (HSDy), EC 1.1.1.3
   L-Homoserine + NADP+ ⇌ L-Aspartate 4-semialdehyde + H+ + NADPH  (cytosol)
   Genes: WP_016185281.1

5. Dihydrodipicolinate synthase (DHDPS)
   L-Aspartate 4-semialdehyde + Pyruvate → 2,3-Dihydrodipicolinate + H+ + 2 H2O  (cytosol)
   Genes: WP_016186097.1 or WP_016186512.1

6. Dihydrodipicolinate reductase (NADPH) (DHDPRy), EC 1.3.1.26
   2,3-Dihydrodipicolinate + H+ + NADPH → NADP+ + 2,3,4,5-Tetrahydrodipicolinate  (cytosol)
   Genes: WP_016186513.1

7. Tetrahydrodipicolinate succinylase (THDPS), EC 2.3.1.117
   H2O + Succinyl-CoA + 2,3,4,5-Tetrahydrodipicolinate → CoA + N-Succinyl-2-L-amino-6-oxoheptanedioate  (cytosol)
   Genes: WP_016186514.1

8. Succinyldiaminopimelate transaminase (SDPTA), EC 2.6.1.17
   2-Oxoglutarate + N-Succinyl-LL-2,6-diaminoheptanedioate ⇌ L-Glutamate + N-Succinyl-2-L-amino-6-oxoheptanedioate  (cytosol)
   Genes: WP_016186005.1

9. Homoserine kinase (HSK), EC 2.7.1.39
   ATP + L-Homoserine → ADP + H+ + O-Phospho-L-homoserine  (cytosol)
   Genes: WP_016185282.1

10. Threonine synthase (THRS), EC 4.2.3.1
   H2O + O-Phospho-L-homoserine → Phosphate + L-Threonine  (cytosol)
   Genes: WP_016185551.1

11. Succinyl-diaminopimelate desuccinylase (SDPDS), EC 3.5.1.18
   H2O + N-Succinyl-LL-2,6-diaminoheptanedioate → LL-2,6-Diaminoheptanedioate + Succinate  (cytosol)
   Genes: WP_016184746.1 or WP_016185107.1

12. Diaminopimelate epimerase (DAPE), EC 5.1.1.7
   LL-2,6-Diaminoheptanedioate ⇌ Meso-2,6-Diaminoheptanedioate  (cytosol)
   Genes: WP_016186509.1

13. Diaminopimelate decarboxylase (DAPDC), EC 4.1.1.20
   Meso-2,6-Diaminoheptanedioate + H+ → CO2 + L-Lysine  (cytosol)
   Genes: WP_016186510.1

14. Lysine decarboxylase (LYSDC), EC 4.1.1.18
   H+ + L-Lysine → 1,5-Diaminopentane + CO2  (cytosol)
   Genes: WP_016186250.1